NAD biosynthesis in endosymbiont of unidentified scaly snail isolate Monju

Genome GCF_000801295.1 (Gammaproteobacteria); 6 of 9 orthologous groups present.

- NadB, Aspartate oxidase (COG0029; EC 1.4.3.16): EBS_RS06195 (WP_043107806.1, 540 aa)
- NadA, Quinolinate synthase (COG0379; EC 2.5.1.72): EBS_RS04475 (WP_043107558.1, 348 aa)
- NadC, Nicotinate-nucleotide pyrophosphorylase (COG0157; EC 2.4.2.19): EBS_RS02995 (WP_043107246.1, 280 aa)
- NadD, Nicotinate mononucleotide adenylyltransferase (COG1057; EC 2.7.7.18): EBS_RS11810 (WP_043108867.1, 209 aa)
- NadE, NAD+ synthase (COG0171; EC 6.3.1.5): EBS_RS02375 (WP_043107132.1, 532 aa)
- PncC, Nicotinamide mononucleotide deamidase (COG1546; EC 3.5.1.42): EBS_RS07605 (WP_043108072.1, 162 aa)
Not found in this genome: PncB (COG1488), NadR (COG1056), NadR3 (COG3172)
